Organism: Macrococcus lamae. Proteins placed by automatic annotation (unreviewed entries).

Sub-pathway: L-valine from pyruvate
Step 4 of 4: branched-chain-amino-acid transaminase (EC 2.6.1.42). Genes: ERX29_05270 (A0A4R6BUM6)
  L-isoleucine + 2-oxoglutarate = (S)-3-methyl-2-oxopentanoate + L-glutamate [RHEA:24801]
  L-leucine + 2-oxoglutarate = 4-methyl-2-oxopentanoate + L-glutamate [RHEA:18321]
  L-valine + 2-oxoglutarate = 3-methyl-2-oxobutanoate + L-glutamate [RHEA:24813]

Pathway: L-valine biosynthesis (amino-acid biosynthesis) in Macrococcus lamae.
